Organism: Streptomyces triticiradicis. Proteins placed by automatic annotation (unreviewed entries).

Sub-pathway: (S)-ureidoglycolate from allantoate (aminidohydrolase route)
Step 1 of 1: allantoicase (EC 3.5.3.4). Genes: alc (F8144_40655, A0A7J5D524)
  allantoate + H2O = (S)-ureidoglycolate + urea [RHEA:11016]

Pathway: (S)-allantoin degradation (nitrogen metabolism) in Streptomyces triticiradicis.
